Peroxisome - Mycolicibacterium helvum
KEGG pathway mhev04146
Organism: Mycolicibacterium helvum (Prokaryotes > Bacteria > Actinomycetota > Mycolicibacterium)
Projected from a reference pathway through KEGG orthologs, so not all of it need apply to this organism.
Class: Cellular Processes > Transport and catabolism

Peroxisomes are essential organelles that play a key role in redox signalling and lipid homeostasis. They contribute to many crucial metabolic processes such as fatty acid oxidation, biosynthesis of ether lipids and free radical detoxification. The biogenesis of peroxisomes starts with the early peroxins PEX3, PEX16 and PEX19 and proceeds via several steps. The import of membrane proteins into peroxisomes needs PEX19 for recognition, targeting and insertion via docking at PEX3. Matrix proteins in the cytosol are recognized by peroxisomal targeting signals (PTS) and transported to the docking complex at the peroxisomal membrane. Peroxisomes' deficiencies lead to severe and often fatal inherited peroxisomal disorders (PD). PDs are usually classified in two groups. The first group is disorders of peroxisome biogenesis which include Zellweger syndrome, and the second group is single peroxisomal enzyme deficiencies.

## Genes
MHEL_09460: alpha-methylacyl-CoA racemase [K01796; EC 5.1.99.4]
MHEL_30270: alpha-methylacyl-CoA racemase [K01796; EC 5.1.99.4]
MHEL_00790: acyl-CoA oxidase [K00232; EC 1.3.3.6]
MHEL_05780: acyl-CoA synthetase [K01897; EC 6.2.1.3]
MHEL_06240: acyl-CoA synthetase [K01897; EC 6.2.1.3]
MHEL_30360: hypothetical protein [K01897; EC 6.2.1.3]
MHEL_46090: AMP-dependent synthetase [K01897; EC 6.2.1.3]
MHEL_58700: long-chain-fatty-acid--CoA ligase [K01897; EC 6.2.1.3]
nudC (MHEL_37070): NADH pyrophosphatase [K03426; EC 3.6.1.22]
MHEL_60300: flavoprotein [K00803; EC 2.5.1.26]
MHEL_35130: isocitrate dehydrogenase, NADP-dependent [K00031; EC 1.1.1.42]
MHEL_39090: hydroxymethylglutaryl-CoA lyase [K01640; EC 4.1.3.4]
MHEL_26050: catalase [K03781; EC 1.11.1.6]
MHEL_46930: catalase-related peroxidase [K03781; EC 1.11.1.6]
sodC (MHEL_15540): superoxide dismutase [Cu-Zn] [K04565; EC 1.15.1.1]
sodA (MHEL_38500): superoxide dismutase [Mn] [K04564; EC 1.15.1.1]
